Metabolic network rhea_ORYSJ of Oryza sativa subsp. japonica (Rice): one group of reactions.

- acetyl-CoA carboxylase: hydrogencarbonate + acetyl-CoA + ATP <=> malonyl-CoA + ADP + H(+) + phosphate [generic compartment 1]. Genes: LOC4348450 or ACC2
- methylcrotonoyl-CoA carboxylase: hydrogencarbonate + 3-methylbut-2-enoyl-CoA + ATP <=> ADP + 3-methyl-(2E)-glutaconyl-CoA + H(+) + phosphate [generic compartment 1]. Genes: LOC_Os12g41250

Group: Ligases: forming carbon-carbon bonds (EC 6.4)
